LPS lipid A biosynthesis in Agromyces hippuratus

Class: Bacterial outer membrane biogenesis. Proteins placed by automatic annotation (unreviewed entries).

Member: UDP-N-acetylglucosamine diphosphorylase (EC 2.7.7.23); glucosamine-1-phosphate N-acetyltransferase (EC 2.3.1.157). Genes: glmU (BJY17_003461, A0A852X5C2)
  N-acetyl-alpha-D-glucosamine 1-phosphate + UTP + H(+) = UDP-N-acetyl-alpha-D-glucosamine + diphosphate [RHEA:13509]
  alpha-D-glucosamine 1-phosphate + acetyl-CoA = N-acetyl-alpha-D-glucosamine 1-phosphate + CoA + H(+) [RHEA:13725]
